# Drug metabolism - other enzymes - Lysinibacillus canaveralius 3P01SB
KEGG pathway lcan00983
Organism: Lysinibacillus canaveralius 3P01SB
Projected from a reference pathway through KEGG orthologs, so not all of it need apply to this organism.
Only part of this genome's gene assignments is listed here.
Class: Metabolism > Xenobiotics biodegradation and metabolism

[Reactions]
5-Fluorouridine => 5-Fluorouridine monophosphate. 5-Fluorouridine + ATP <=> 5-Fluorouridine monophosphate + ADP (R08232, EC 2.7.1.48). Catalysed by uridine kinase: udk (AA0Y26_14660).
6-Methylmercaptopurine => 6-Methylthiopurine 5'-monophosphate ribonucleotide. 6-Methylmercaptopurine + 5-Phospho-alpha-D-ribose 1-diphosphate <=> 6-Methylthiopurine 5'-monophosphate ribonucleotide + Diphosphate (R08238, EC 2.4.2.8). Catalysed by hypoxanthine phosphoribosyltransferase: hpt (AA0Y26_22850).
Mercaptopurine (INN) => 6-Thioinosine-5'-monophosphate. 6-Mercaptopurine + 5-Phospho-alpha-D-ribose 1-diphosphate <=> 6-Thioinosine-5'-monophosphate + Diphosphate (R08237, EC 2.4.2.8). Catalysed by hypoxanthine phosphoribosyltransferase: hpt.
6-Thioxanthine 5'-monophosphate => 6-Thioguanosine monophosphate. 6-Thioxanthine 5'-monophosphate + ATP + L-Glutamine + H2O <=> 6-Thioguanosine monophosphate + AMP + Diphosphate + L-Glutamate (R08244, EC 6.3.5.2). Catalysed by GMP synthase (glutamine-hydrolysing): guaA (AA0Y26_20255).
Tioguanine (INN) => 6-Thioguanosine monophosphate. Thioguanine + 5-Phospho-alpha-D-ribose 1-diphosphate <=> 6-Thioguanosine monophosphate + Diphosphate (R08245, EC 2.4.2.8). Catalysed by hypoxanthine phosphoribosyltransferase: hpt.
